# Lipoic acid metabolism - Mycolicibacterium madagascariense
KEGG pathway mmag00785
Organism: Mycolicibacterium madagascariense (Prokaryotes > Bacteria > Actinomycetota > Mycolicibacterium)
Derived from the reference map by orthology, which does not show that the pathway is active here.
Class: Metabolism > Metabolism of cofactors and vitamins

Pyruvate oxidation, pyruvate => acetyl-CoA (module M00307, complete in this genome)
(1) Pyruvate + Thiamin diphosphate => 2-(alpha-Hydroxyethyl)thiamine diphosphate. Pyruvate + Thiamin diphosphate <=> 2-(alpha-Hydroxyethyl)thiamine diphosphate + CO2 (R00014, EC 1.2.4.1). Catalysed by pyruvate dehydrogenase E1 component: MMAD_32320, aceE (MMAD_35090).
(2) 2-(alpha-Hydroxyethyl)thiamine diphosphate + Enzyme N6-(lipoyl)lysine <=> [Dihydrolipoyllysine-residue acetyltransferase] S-acetyldihydrolipoyllysine + Thiamin diphosphate (R03270, EC 1.2.4.1). Catalysed by pyruvate dehydrogenase E1 component: MMAD_32320, aceE.
(3) [Dihydrolipoyllysine-residue acetyltransferase] S-acetyldihydrolipoyllysine => Acetyl-CoA + Enzyme N6-(dihydrolipoyl)lysine. Acetyl-CoA + Enzyme N6-(dihydrolipoyl)lysine <=> CoA + [Dihydrolipoyllysine-residue acetyltransferase] S-acetyldihydrolipoyllysine (R02569, EC 2.3.1.12). Catalysed by pyruvate dehydrogenase E2 component (dihydrolipoyllysine-residue acetyltransferase): MMAD_34780.
Alternative to steps 1-3: Pyruvate => Acetyl-CoA. Pyruvate + CoA + NAD+ <=> Acetyl-CoA + CO2 + NADH + H+ (R00209, EC 1.2.1.104). Catalysed by pyruvate dehydrogenase E1 component: MMAD_32320, aceE; dihydrolipoyl dehydrogenase: lpdA (MMAD_08260); pyruvate dehydrogenase E2 component (dihydrolipoyllysine-residue acetyltransferase): MMAD_34780.
(4) Enzyme N6-(dihydrolipoyl)lysine <=> Enzyme N6-(lipoyl)lysine. Enzyme N6-(dihydrolipoyl)lysine + NAD+ <=> Enzyme N6-(lipoyl)lysine + NADH + H+ (R07618, EC 1.8.1.4). Catalysed by dihydrolipoyl dehydrogenase: lpdA.

Lipoic acid biosynthesis, plants and bacteria, octanoyl-ACP => dihydrolipoyl-E2/H (module M00881, complete in this genome)
(1) Octanoyl-[acp] => [Lipoyl-carrier protein E2]-N6-octanoyl-L-lysine. Octanoyl-[acp] + Lipoyl-carrier protein E2 <=> [Lipoyl-carrier protein E2]-N6-octanoyl-L-lysine + Acyl-carrier protein (R12427, EC 2.3.1.181). Catalysed by lipoyl(octanoyl) transferase: lipB (MMAD_34800).
(2) [Lipoyl-carrier protein E2]-N6-octanoyl-L-lysine => Enzyme N6-(dihydrolipoyl)lysine. [Lipoyl-carrier protein E2]-N6-octanoyl-L-lysine + [Fe-S] cluster scaffold protein carrying a [4Fe-4S]2+ cluster + 2 S-Adenosyl-L-methionine + 2 Reduced [2Fe-2S] ferredoxin + 8 H+ <=> Enzyme N6-(dihydrolipoyl)lysine + [Fe-S] cluster scaffold protein + 2 Hydrogen sulfide + 4 Fe2+ + 2 L-Methionine + 2 5'-Deoxyadenosine + 2 Oxidized [2Fe-2S] ferredoxin (R12423, EC 2.8.1.8). Catalysed by lipoyl synthase: lipA (MMAD_34810).
(3) From the substrate of step 1: Octanoyl-[acp] => [Glycine cleavage system H]-N6-octanoyl-L-lysine. Octanoyl-[acp] + Glycine cleavage system H <=> [Glycine cleavage system H]-N6-octanoyl-L-lysine + Acyl-carrier protein (R12428, EC 2.3.1.181). Catalysed by lipoyl(octanoyl) transferase: lipB.
(4) [Glycine cleavage system H]-N6-octanoyl-L-lysine => Dihydrolipoylprotein. [Glycine cleavage system H]-N6-octanoyl-L-lysine + [Fe-S] cluster scaffold protein carrying a [4Fe-4S]2+ cluster + 2 S-Adenosyl-L-methionine + 2 Reduced [2Fe-2S] ferredoxin + 8 H+ <=> Dihydrolipoylprotein + [Fe-S] cluster scaffold protein + 2 Hydrogen sulfide + 4 Fe2+ + 2 L-Methionine + 2 5'-Deoxyadenosine + 2 Oxidized [2Fe-2S] ferredoxin (R12424, EC 2.8.1.8). Catalysed by lipoyl synthase: lipA.

Glycine cleavage system (module M00621, complete in this genome)
(1) Glycine + Lipoylprotein <=> [Protein]-S8-aminomethyldihydrolipoyllysine + CO2 (R03425, EC 1.4.4.2). Catalysed by glycine cleavage system P protein (glycine dehydrogenase): gcvP (MMAD_30530).
(2) [Protein]-S8-aminomethyldihydrolipoyllysine + Tetrahydrofolate <=> Dihydrolipoylprotein + 5,10-Methylenetetrahydrofolate + Ammonia (R04125, EC 2.1.2.10). Catalysed by glycine cleavage system T protein (aminomethyltransferase): gcvT (MMAD_34750).
(3) Dihydrolipoylprotein <=> Lipoylprotein. Dihydrolipoylprotein + NAD+ <=> Lipoylprotein + NADH + H+ (R03815, EC 1.8.1.4). Catalysed by dihydrolipoyl dehydrogenase: lpdA.
(4) From the substrate of step 2: Glycine + Tetrahydrofolate => Ammonia + 5,10-Methylenetetrahydrofolate. Glycine + Tetrahydrofolate + NAD+ <=> 5,10-Methylenetetrahydrofolate + Ammonia + CO2 + NADH + H+ (R01221, EC 1.4.1.27). Catalysed by glycine cleavage system P protein (glycine dehydrogenase): gcvP; dihydrolipoyl dehydrogenase: lpdA; glycine cleavage system T protein (aminomethyltransferase): gcvT; glycine cleavage system H protein: gcvH (MMAD_30580).

Further reactions
2-Oxoglutarate + Thiamin diphosphate => 3-Carboxy-1-hydroxypropyl-ThPP. 2-Oxoglutarate + Thiamin diphosphate <=> 3-Carboxy-1-hydroxypropyl-ThPP + CO2 (R00621, EC 1.2.4.2). Catalysed by multifunctional 2-oxoglutarate metabolism enzyme: kgd (MMAD_41340).
3-Carboxy-1-hydroxypropyl-ThPP + Enzyme N6-(lipoyl)lysine <=> [Dihydrolipoyllysine-residue succinyltransferase] S-succinyldihydrolipoyllysine + Thiamin diphosphate (R03316, EC 1.2.4.2). Catalysed by multifunctional 2-oxoglutarate metabolism enzyme: kgd.
Links Thiamin diphosphate + 3-Methyl-2-oxobutanoic acid and 2-Methyl-1-hydroxypropyl-ThPP. 3-Methyl-2-oxobutanoic acid + Thiamin diphosphate <=> 2-Methyl-1-hydroxypropyl-ThPP + CO2 (R07599, EC 1.2.4.4). Catalysed by 2-oxoisovalerate dehydrogenase E1 component: MMAD_09150.
Links 2-Methyl-1-hydroxypropyl-ThPP + Enzyme N6-(lipoyl)lysine and Thiamin diphosphate + [Dihydrolipoyllysine-residue (2-methylpropanoyl)transferase] S-(2-methylpropanoyl)dihydrolipoyllysine. 2-Methyl-1-hydroxypropyl-ThPP + Enzyme N6-(lipoyl)lysine <=> [Dihydrolipoyllysine-residue (2-methylpropanoyl)transferase] S-(2-methylpropanoyl)dihydrolipoyllysine + Thiamin diphosphate (R07600, EC 1.2.4.4). Catalysed by 2-oxoisovalerate dehydrogenase E1 component: MMAD_09150.
Links Thiamin diphosphate + 4-Methyl-2-oxopentanoate and 3-Methyl-1-hydroxybutyl-ThPP. 4-Methyl-2-oxopentanoate + Thiamin diphosphate <=> 3-Methyl-1-hydroxybutyl-ThPP + CO2 (R07601, EC 1.2.4.4). Catalysed by 2-oxoisovalerate dehydrogenase E1 component: MMAD_09150.
Links 3-Methyl-1-hydroxybutyl-ThPP + Enzyme N6-(lipoyl)lysine and Thiamin diphosphate + [Dihydrolipoyllysine-residue (2-methylpropanoyl)transferase] S-(3-methylbutanoyl)dihydrolipoyllysine. 3-Methyl-1-hydroxybutyl-ThPP + Enzyme N6-(lipoyl)lysine <=> [Dihydrolipoyllysine-residue (2-methylpropanoyl)transferase] S-(3-methylbutanoyl)dihydrolipoyllysine + Thiamin diphosphate (R07602, EC 1.2.4.4). Catalysed by 2-oxoisovalerate dehydrogenase E1 component: MMAD_09150.
Links Thiamin diphosphate + (S)-3-Methyl-2-oxopentanoic acid and 2-Methyl-1-hydroxybutyl-ThPP. (S)-3-Methyl-2-oxopentanoic acid + Thiamin diphosphate <=> 2-Methyl-1-hydroxybutyl-ThPP + CO2 (R07603, EC 1.2.4.4). Catalysed by 2-oxoisovalerate dehydrogenase E1 component: MMAD_09150.
Links 2-Methyl-1-hydroxybutyl-ThPP + Enzyme N6-(lipoyl)lysine and Thiamin diphosphate + [Dihydrolipoyllysine-residue (2-methylpropanoyl)transferase] S-(2-methylbutanoyl)dihydrolipoyllysine. 2-Methyl-1-hydroxybutyl-ThPP + Enzyme N6-(lipoyl)lysine <=> [Dihydrolipoyllysine-residue (2-methylpropanoyl)transferase] S-(2-methylbutanoyl)dihydrolipoyllysine + Thiamin diphosphate (R07604, EC 1.2.4.4). Catalysed by 2-oxoisovalerate dehydrogenase E1 component: MMAD_09150.
[Dihydrolipoyllysine-residue succinyltransferase] S-succinyldihydrolipoyllysine => Succinyl-CoA + Enzyme N6-(dihydrolipoyl)lysine. Succinyl-CoA + Enzyme N6-(dihydrolipoyl)lysine <=> CoA + [Dihydrolipoyllysine-residue succinyltransferase] S-succinyldihydrolipoyllysine (R02570, EC 2.3.1.61). Catalysed by multifunctional 2-oxoglutarate metabolism enzyme: kgd.

Modules complete in this genome
Glycine cleavage system (M00621)
Pyruvate oxidation, pyruvate => acetyl-CoA (M00307)
Lipoic acid biosynthesis, plants and bacteria, octanoyl-ACP => dihydrolipoyl-E2/H (M00881)
